# Bacterial secretion system - Planktothrix agardhii
KEGG pathway pagh03070
Organism: Planktothrix agardhii (Prokaryotes > Bacteria > Cyanobacteriota > Planktothrix)
The steps and any description are KEGG's general ones. This genome's genes are matched to them by orthology.
Only part of this genome's gene assignments is listed here.
Class: Environmental Information Processing > Membrane transport

Genes
* NIES204_01400: general secretion pathway protein E [K02454; EC 7.4.2.8]
* secA (NIES204_08710): preprotein translocase SecA subunit [K03070; EC 7.4.2.8]
* secD (NIES204_22410): preprotein translocase subunit SecD [K03072]
* secE (NIES204_13270): preprotein translocase subunit SecE [K03073]
* secF (NIES204_22420): preprotein translocase subunit SecF [K03074]
* secY (NIES204_18550): preprotein translocase subunit SecY [K03076]
* ffh (NIES204_33590): signal recognition particle protein [K03106; EC 3.6.5.4]
* ftsY (NIES204_01760): fused signal recognition particle receptor [K03110]
* NIES204_17800: cyclic nucleotide-binding protein [K11004]
* NIES204_27960: putative ABC transporter ATP-binding protein [K11004]
